Pathway: Lysine degradation - Desulfolutivibrio sulfoxidireducens
KEGG pathway dsx00310
Organism: Desulfolutivibrio sulfoxidireducens (Prokaryotes > Bacteria > Thermodesulfobacteriota > Desulfolutivibrio)
Genes are placed on KEGG's reference pathway by orthology. The organism may not use every step.
Class: Metabolism > Amino acid metabolism

[Reactions]
  5-Oxopentanoate <=> Glutarate. 5-Oxopentanoate + NAD+ + H2O <=> Glutarate + NADH + H+ (R02401, EC 1.2.1.20). Catalysed by succinate-semialdehyde dehydrogenase / glutarate-semialdehyde dehydrogenase: GD604_15380.
  Delta1-Piperideine-2-carboxylate => L-Pipecolate. L-Pipecolate + NADP+ <=> Delta1-Piperideine-2-carboxylate + NADPH + H+ (R02203, EC 1.5.1.1). Catalysed by 1-piperideine-2-carboxylate/1-pyrroline-2-carboxylate reductase [NAD(P)H]: GD604_10005.
  Enzyme N6-(dihydrolipoyl)lysine => Enzyme N6-(lipoyl)lysine. Enzyme N6-(dihydrolipoyl)lysine + NAD+ <=> Enzyme N6-(lipoyl)lysine + NADH + H+ (R07618, EC 1.8.1.4). Catalysed by dihydrolipoyl dehydrogenase: GD604_11145.
  Delta1-Piperideine-2-carboxylate => L-Pipecolate. L-Pipecolate + NAD+ <=> Delta1-Piperideine-2-carboxylate + NADH + H+ (R02201, EC 1.5.1.1). Catalysed by 1-piperideine-2-carboxylate/1-pyrroline-2-carboxylate reductase [NAD(P)H]: GD604_10005.
  4-Trimethylammoniobutanal => 4-Trimethylammoniobutanoate. 4-Trimethylammoniobutanal + NAD+ + H2O <=> 4-Trimethylammoniobutanoate + NADH + H+ (R03283, EC 1.2.1.3). Catalysed by aldehyde dehydrogenase (NAD+): GD604_00825.
